# beta-Alanine metabolism - Periweissella cryptocerci
KEGG pathway wei00410
Organism: Periweissella cryptocerci (Prokaryotes > Bacteria > Bacilli > Periweissella)
Derived from the reference map by orthology, which does not show that the pathway is active here.
Only part of this genome's gene assignments is listed here.
Class: Metabolism > Metabolism of other amino acids

[Reactions]
* L-Aspartate => beta-Alanine. L-Aspartate <=> beta-Alanine + CO2 (R00489, EC 4.1.1.15). Catalysed by glutamate decarboxylase: EQG49_07665.
* 3-Aminopropanal => beta-Alanine. 3-Aminopropanal + NAD+ + H2O <=> beta-Alanine + NADH + H+ (R00904, EC 1.2.1.3). Catalysed by aldehyde dehydrogenase (NAD+): EQG49_10440.
* 4-Aminobutyraldehyde => 4-Aminobutanoate. 4-Aminobutyraldehyde + NAD+ + H2O <=> 4-Aminobutanoate + NADH + H+ (R02549, EC 1.2.1.3). Catalysed by aldehyde dehydrogenase (NAD+): EQG49_10440.
